One subsystem of EMBL GEMs Marinobacter lipolyticus SM19, a genome-scale metabolic model of Marinobacter lipolyticus SM19: 3 reactions and 5 genes.
The model file names no subsystems; reactions are grouped by the subsystem or pathway that their identifiers have in BiGG, VMH, KEGG or MetaCyc, so a group may be only a fragment of its pathway.

1. Fatty acid  CoA ligase  hexadecanoate, EC 6.2.1.3
   ATP + CoA + Hexadecanoate (n-C16:0) -> AMP + Palmitoyl-CoA (n-C16:0CoA) + Diphosphate  (cytosol)
   Genes: WP_012136480.1 or WP_012137249.1 or WP_012138357.1 or WP_012138364.1 or WP_012138560.1

2. Fatty acid  CoA ligase  hexadecenoate
   ATP + CoA + Hexadecenoate (n-C16:1) -> AMP + Hexadecenoyl-CoA (n-C16:1CoA) + Diphosphate  (cytosol)
   Genes: WP_012138357.1 or WP_012138364.1 or WP_012138560.1

3. Fatty acid  CoA ligase  octadecenoate
   ATP + CoA + Octadecenoate (n-C18:1) -> AMP + Octadecenoyl-CoA (n-C18:1CoA) + Diphosphate  (cytosol)
   Genes: WP_012138357.1 or WP_012138364.1 or WP_012138560.1

Subsystem: Fatty acid activation